Steroid degradation - Bacillus altitudinis
KEGG pathway balt00984
Organism: Bacillus altitudinis (Prokaryotes > Bacteria > Bacilli > Bacillus)
Genes are placed on KEGG's reference pathway by orthology. The organism may not use every step.
Class: Metabolism > Xenobiotics biodegradation and metabolism

Reactions:
3-[(3aS,4S,5R,7aS)-5-Hydroxy-7a-methyl-1-oxooctahydro-1H-inden-4-yl]-3-oxopropanoyl-CoA => Acetyl-CoA + (3aS,4S,5R,7aS)-5-Hydroxy-7a-methyl-1-oxooctahydro-1H-indene-4-carboxyl-CoA. 3-[(3aS,4S,5R,7aS)-5-Hydroxy-7a-methyl-1-oxooctahydro-1H-inden-4-yl]-3-oxopropanoyl-CoA + CoA <=> (3aS,4S,5R,7aS)-5-Hydroxy-7a-methyl-1-oxooctahydro-1H-indene-4-carboxyl-CoA + Acetyl-CoA (R13479, EC 2.3.1.16). Catalysed by acetyl-CoA acyltransferase: CFN77_15790.
9-Carboxy-6-methyl-3,7-dioxononanoyl-CoA => Acetyl-CoA + 7-Carboxy-4-methyl-5-oxoheptanoyl-CoA. 9-Carboxy-6-methyl-3,7-dioxononanoyl-CoA + CoA <=> 7-Carboxy-4-methyl-5-oxoheptanoyl-CoA + Acetyl-CoA (R13483, EC 2.3.1.16). Catalysed by acetyl-CoA acyltransferase: CFN77_15790.
3,24-Dioxocholest-4-en-26-oyl-CoA => Propanoyl-CoA + 3-Oxochol-4-en-24-oyl-CoA. 3,24-Dioxocholest-4-en-26-oyl-CoA + CoA <=> 3-Oxochol-4-en-24-oyl-CoA + Propanoyl-CoA (R13467, EC 2.3.1.16). Catalysed by acetyl-CoA acyltransferase: CFN77_15790.
3,22-Dioxochol-4-en-24-oyl-CoA => Acetyl-CoA + 3-Oxopregnene-20-carboxyl-CoA. 3,22-Dioxochol-4-en-24-oyl-CoA + CoA <=> 3-Oxopregnene-20-carboxyl-CoA + Acetyl-CoA (R13471, EC 2.3.1.16). Catalysed by acetyl-CoA acyltransferase: CFN77_15790.
